Organism: Physcomitrium patens
Source: MapMan bin assignment (PLAZA 5.0)

Terpenoids (81):
LOC112295238, Pp3c25_4810, LOC112296106, LOC112288753, LOC112296118, LOC112290057, Pp3c4_13840, LOC112274349, LOC112274958, LOC112294069, LOC112274430, LOC112280540, LOC112284415, LOC112287903, Pp3c20_21880, LOC112273112, LOC112282539, LOC112288918, LOC112285992, LOC112275097, LOC112277927, LOC112283603, LOC112277457, LOC112295550, LOC112283357,
Pp3c7_1650, LOC112284731, LOC112295981, Pp3c20_21890, LOC112287125, LOC112279974, LOC112284088, LOC112277797, LOC112275376, LOC112276996, LOC112276694, LOC112284636, LOC112275986, Pp3s30_770, Pp3c4_2410, LOC112285657, LOC112281394, Pp3c4_10497, LOC112288197, LOC112280673, LOC112292818, LOC112276136, LOC112291671, LOC112294714, LOC112284858,
Pp3s46_360, LOC112273933, LOC112295262, LOC112289028, LOC112281404, LOC112273705, LOC112284739, LOC112276781, LOC112289573, LOC112280433, LOC112280417, LOC112276414, LOC112283074, LOC112282546, LOC112280543, LOC112282932, Pp3s34_290, LOC112286139, LOC112293041, LOC112282020, LOC112274517, LOC112278455, LOC112290103, LOC112283348, LOC112274368,
Pp3c4_10480, LOC112281670, LOC112276317, LOC112295482, Pp3c3_3120, LOC112292781

Phenolics (73):
- LOC112272825 (4-coumarate--CoA ligase)
- LOC112273830 (4-coumarate--CoA ligase)
- LOC112273833 (phenylalanine ammonia-lyase)
- LOC112273834 (phenylalanine ammonia-lyase)
- LOC112273837 (naringenin-chalcone synthase)
- LOC112273973 (polyphenol oxidase A1, chloroplastic)
- LOC112274269 (chalcone synthase 3)
- LOC112274361 (aureusidin synthase)
- LOC112274681 (4-coumarate--CoA ligase)
- LOC112274715 (3-hydroxyisobutyryl-CoA hydrolase-like protein 5)
- LOC112274866 (F-box/kelch-repeat protein At1g55270)
- LOC112275375 (polyphenol oxidase, chloroplastic)
- LOC112275501 (polyphenol oxidase, chloroplastic)
- LOC112276371 (polyphenol oxidase I, chloroplastic)
- LOC112276937 (phenylalanine ammonia-lyase)
- LOC112276938 (naringenin-chalcone synthase)
- LOC112276939 (polyketide synthase 3)
- LOC112277388 (trans-cinnamate 4-monooxygenase)
- LOC112277636 (phenylalanine ammonia-lyase)
- LOC112277939 (chalcone isomerase-like protein 2)
- LOC112278138 (F-box/kelch-repeat protein At2g44130)
- LOC112278877 (phenylalanine ammonia-lyase)
- LOC112280404 (F-box/kelch-repeat protein At1g80440)
- LOC112280679 (3-ketoacyl-CoA thiolase 2, peroxisomal)
- LOC112281483 (trans-cinnamate 4-monooxygenase)
- LOC112281648 (chalcone isomerase-like protein 2)
- LOC112281694 (acetyl-CoA carboxylase 1)
- LOC112282396 (polyphenol oxidase I, chloroplastic)
- LOC112283690 (F-box/kelch-repeat protein At2g44130)
- LOC112285953 (F-box/kelch-repeat protein At1g55270)
- LOC112286468 (F-box/kelch-repeat protein At1g80440)
- LOC112286715 (phenylalanine ammonia-lyase)
- LOC112286873 (polyphenol oxidase, chloroplastic)
- LOC112287303 (3-ketoacyl-CoA thiolase 2, peroxisomal)
- LOC112287672 (phenylalanine ammonia-lyase)
- LOC112287950 (F-box/kelch-repeat protein At1g80440)
- LOC112288360 (chalcone synthase)
- LOC112290398 (phenylalanine ammonia-lyase)
- LOC112290505 (F-box/kelch-repeat protein At1g15670)
- LOC112290690 (acetyl-CoA carboxylase 1)
- LOC112290843 (phenylalanine ammonia-lyase)
- LOC112291146 (uncharacterized LOC112291146)
- LOC112291346 (phenylalanine ammonia-lyase 2)
- LOC112292229 (polyphenol oxidase, chloroplastic)
- LOC112292734 (polyphenol oxidase I, chloroplastic)
- LOC112294401 (naringenin-chalcone synthase)
- LOC112295060 (polyphenol oxidase latent form, chloroplastic)
- LOC112295246 (4-coumarate--CoA ligase)
- LOC112295660 (polyphenol oxidase, chloroplastic)
- LOC112295772 (uncharacterized LOC112295772)
- LOC112295790 (polyphenol oxidase latent form, chloroplastic)
- LOC112295966 (phenylalanine ammonia-lyase)
- Pp3c19_6240
- Pp3c19_6250
- Pp3c19_6320
- Pp3c19_6330
- Pp3c1_18830
- Pp3c21_7670
- Pp3c21_7690
- Pp3c24_18000
- Pp3c24_18010
- Pp3c2_32320
- Pp3c2_32330
- Pp3c2_32400
- Pp3c2_36170
- Pp3c2_36290
- Pp3c2_36350
- Pp3c2_36410
- Pp3c2_36540
- Pp3c6_11250
- Pp3c9_14540
- Pp3s30_770
- Pp3s34_290

Betaines (2):
- LOC112290899 (choline monooxygenase, chloroplastic)
- LOC112282775 (aminoaldehyde dehydrogenase 2, peroxisomal)

MapMan bin: Secondary metabolism
Identifier: 9
Child terms with annotated genes: Secondary metabolism > terpenoids (81); Secondary metabolism > phenolics (73); Secondary metabolism > betaines (2)
